# Pavir.4KG050200 targets (part 2 of 15)

Organism: Panicum virgatum
Source: PlantRegMap

Genes with the motif in their promoter, continued:
Pavir.1NG106200, Pavir.1NG106300, Pavir.1NG107000, Pavir.1NG107100, Pavir.1NG107700, Pavir.1NG108400, Pavir.1NG108500, Pavir.1NG108600, Pavir.1NG109500, Pavir.1NG109800, Pavir.1NG110400, Pavir.1NG110500, Pavir.1NG110900, Pavir.1NG111300, Pavir.1NG111600, Pavir.1NG112000, Pavir.1NG112100, Pavir.1NG112500, Pavir.1NG113300, Pavir.1NG114100, Pavir.1NG114400, Pavir.1NG114500, Pavir.1NG114600, Pavir.1NG114700, Pavir.1NG115200,
Pavir.1NG115600, Pavir.1NG116100, Pavir.1NG116300, Pavir.1NG116500, Pavir.1NG116800, Pavir.1NG117000, Pavir.1NG117100, Pavir.1NG118700, Pavir.1NG118800, Pavir.1NG119000, Pavir.1NG119200, Pavir.1NG120400, Pavir.1NG121500, Pavir.1NG121600, Pavir.1NG121800, Pavir.1NG123000, Pavir.1NG123100, Pavir.1NG123200, Pavir.1NG123300, Pavir.1NG124200, Pavir.1NG124400, Pavir.1NG124500, Pavir.1NG124600, Pavir.1NG124800, Pavir.1NG126000,
Pavir.1NG126400, Pavir.1NG126900, Pavir.1NG127000, Pavir.1NG127100, Pavir.1NG127600, Pavir.1NG127800, Pavir.1NG128000, Pavir.1NG128200, Pavir.1NG128300, Pavir.1NG129100, Pavir.1NG129600, Pavir.1NG130000, Pavir.1NG130300, Pavir.1NG130700, Pavir.1NG131500, Pavir.1NG131600, Pavir.1NG131700, Pavir.1NG131800, Pavir.1NG132100, Pavir.1NG132200, Pavir.1NG132500, Pavir.1NG133100, Pavir.1NG133200, Pavir.1NG133300, Pavir.1NG134200,
Pavir.1NG135600, Pavir.1NG136000, Pavir.1NG136400, Pavir.1NG136500, Pavir.1NG137100, Pavir.1NG137300, Pavir.1NG137400, Pavir.1NG137900, Pavir.1NG138000, Pavir.1NG138300, Pavir.1NG139200, Pavir.1NG139400, Pavir.1NG139600, Pavir.1NG140600, Pavir.1NG140800, Pavir.1NG140900, Pavir.1NG141700, Pavir.1NG143200, Pavir.1NG143400, Pavir.1NG144000, Pavir.1NG144200, Pavir.1NG144700, Pavir.1NG144800, Pavir.1NG144900, Pavir.1NG145400,
Pavir.1NG147100, Pavir.1NG147200, Pavir.1NG147300, Pavir.1NG147400, Pavir.1NG147600, Pavir.1NG147800, Pavir.1NG148400, Pavir.1NG148600, Pavir.1NG148700, Pavir.1NG149200, Pavir.1NG149400, Pavir.1NG149500, Pavir.1NG150200, Pavir.1NG150900, Pavir.1NG151800, Pavir.1NG153300, Pavir.1NG153500, Pavir.1NG153700, Pavir.1NG156500, Pavir.1NG156800, Pavir.1NG157200, Pavir.1NG157700, Pavir.1NG157800, Pavir.1NG160100, Pavir.1NG160400,
Pavir.1NG160600, Pavir.1NG161000, Pavir.1NG161300, Pavir.1NG161500, Pavir.1NG161900, Pavir.1NG162100, Pavir.1NG162600, Pavir.1NG163000, Pavir.1NG163200, Pavir.1NG164400, Pavir.1NG164800, Pavir.1NG166300, Pavir.1NG166400, Pavir.1NG166700, Pavir.1NG167000, Pavir.1NG167400, Pavir.1NG168800, Pavir.1NG169700, Pavir.1NG169800, Pavir.1NG170700, Pavir.1NG172000, Pavir.1NG172200, Pavir.1NG173000, Pavir.1NG173100, Pavir.1NG173200,
Pavir.1NG173400, Pavir.1NG175200, Pavir.1NG175700, Pavir.1NG177300, Pavir.1NG177900, Pavir.1NG178200, Pavir.1NG178300, Pavir.1NG179000, Pavir.1NG179100, Pavir.1NG179700, Pavir.1NG179800, Pavir.1NG180100, Pavir.1NG181200, Pavir.1NG181400, Pavir.1NG181600, Pavir.1NG181900, Pavir.1NG183500, Pavir.1NG183600, Pavir.1NG184700, Pavir.1NG185200, Pavir.1NG185300, Pavir.1NG185800, Pavir.1NG186000, Pavir.1NG186400, Pavir.1NG186800,
Pavir.1NG187200, Pavir.1NG187500, Pavir.1NG187700, Pavir.1NG187800, Pavir.1NG188600, Pavir.1NG188700, Pavir.1NG188800, Pavir.1NG189100, Pavir.1NG190100, Pavir.1NG190900, Pavir.1NG191000, Pavir.1NG192100, Pavir.1NG192500, Pavir.1NG192700, Pavir.1NG192800, Pavir.1NG194000, Pavir.1NG194400, Pavir.1NG194600, Pavir.1NG194800, Pavir.1NG195000, Pavir.1NG195700, Pavir.1NG195800, Pavir.1NG196200, Pavir.1NG196700, Pavir.1NG196900,
Pavir.1NG197100, Pavir.1NG197300, Pavir.1NG197500, Pavir.1NG197600, Pavir.1NG197800, Pavir.1NG198400, Pavir.1NG198500, Pavir.1NG198900, Pavir.1NG199200, Pavir.1NG200300, Pavir.1NG200500, Pavir.1NG201000, Pavir.1NG201600, Pavir.1NG201800, Pavir.1NG202300, Pavir.1NG202700, Pavir.1NG205000, Pavir.1NG205600, Pavir.1NG205700, Pavir.1NG206000, Pavir.1NG206200, Pavir.1NG206300, Pavir.1NG208000, Pavir.1NG208600, Pavir.1NG209000,
Pavir.1NG210200, Pavir.1NG211500, Pavir.1NG211700, Pavir.1NG213400, Pavir.1NG213700, Pavir.1NG214400, Pavir.1NG214800, Pavir.1NG214900, Pavir.1NG215000, Pavir.1NG215100, Pavir.1NG215400, Pavir.1NG215800, Pavir.1NG216200, Pavir.1NG216600, Pavir.1NG216700, Pavir.1NG216900, Pavir.1NG217100, Pavir.1NG217800, Pavir.1NG218100, Pavir.1NG219200, Pavir.1NG219800, Pavir.1NG220100, Pavir.1NG220200, Pavir.1NG220300, Pavir.1NG220800,
Pavir.1NG221700, Pavir.1NG221800, Pavir.1NG221900, Pavir.1NG222400, Pavir.1NG222900, Pavir.1NG223600, Pavir.1NG224100, Pavir.1NG225500, Pavir.1NG226800, Pavir.1NG226900, Pavir.1NG227800, Pavir.1NG228000, Pavir.1NG228500, Pavir.1NG228600, Pavir.1NG228900, Pavir.1NG230000, Pavir.1NG230300, Pavir.1NG230400, Pavir.1NG230800, Pavir.1NG231000, Pavir.1NG231200, Pavir.1NG231500, Pavir.1NG231600, Pavir.1NG231800, Pavir.1NG234000,
Pavir.1NG234100, Pavir.1NG234300, Pavir.1NG235300, Pavir.1NG235400, Pavir.1NG235600, Pavir.1NG236200, Pavir.1NG237600, Pavir.1NG238200, Pavir.1NG238300, Pavir.1NG238600, Pavir.1NG238700, Pavir.1NG238800, Pavir.1NG239100, Pavir.1NG239800, Pavir.1NG240100, Pavir.1NG241500, Pavir.1NG241700, Pavir.1NG241800, Pavir.1NG242700, Pavir.1NG243700, Pavir.1NG244400, Pavir.1NG245300, Pavir.1NG245400, Pavir.1NG245500, Pavir.1NG245900,
Pavir.1NG246700, Pavir.1NG246800, Pavir.1NG247500, Pavir.1NG248600, Pavir.1NG249700, Pavir.1NG250100, Pavir.1NG250600, Pavir.1NG250900, Pavir.1NG251100, Pavir.1NG252000, Pavir.1NG252500, Pavir.1NG253000, Pavir.1NG254400, Pavir.1NG254700, Pavir.1NG255100, Pavir.1NG255500, Pavir.1NG255600, Pavir.1NG255700, Pavir.1NG255800, Pavir.1NG256200, Pavir.1NG256700, Pavir.1NG257400, Pavir.1NG258600, Pavir.1NG259400, Pavir.1NG259500,
Pavir.1NG260100, Pavir.1NG260900, Pavir.1NG261100, Pavir.1NG261300, Pavir.1NG261500, Pavir.1NG261600, Pavir.1NG262400, Pavir.1NG262700, Pavir.1NG262800, Pavir.1NG263100, Pavir.1NG263200, Pavir.1NG263900, Pavir.1NG264100, Pavir.1NG265000, Pavir.1NG265100, Pavir.1NG266800, Pavir.1NG266900, Pavir.1NG267900, Pavir.1NG268600, Pavir.1NG269000, Pavir.1NG269100, Pavir.1NG269300, Pavir.1NG269400, Pavir.1NG270100, Pavir.1NG270900,
Pavir.1NG271200, Pavir.1NG271300, Pavir.1NG271800, Pavir.1NG272000, Pavir.1NG273300, Pavir.1NG273600, Pavir.1NG273700, Pavir.1NG273900, Pavir.1NG274000, Pavir.1NG276100, Pavir.1NG276500, Pavir.1NG276700, Pavir.1NG276900, Pavir.1NG277900, Pavir.1NG278100, Pavir.1NG278200, Pavir.1NG278300, Pavir.1NG278700, Pavir.1NG278900, Pavir.1NG279200, Pavir.1NG280000, Pavir.1NG280200, Pavir.1NG280800, Pavir.1NG281300, Pavir.1NG282400,
Pavir.1NG283300, Pavir.1NG283600, Pavir.1NG283900, Pavir.1NG284000, Pavir.1NG284100, Pavir.1NG284400, Pavir.1NG284800, Pavir.1NG285000, Pavir.1NG285600, Pavir.1NG287100, Pavir.1NG287400, Pavir.1NG287600, Pavir.1NG287800, Pavir.1NG288000, Pavir.1NG288200, Pavir.1NG288900, Pavir.1NG289000, Pavir.1NG289600, Pavir.1NG289900, Pavir.1NG290800, Pavir.1NG291200, Pavir.1NG291400, Pavir.1NG291700, Pavir.1NG291800, Pavir.1NG292300,
Pavir.1NG292600, Pavir.1NG292900, Pavir.1NG293100, Pavir.1NG293300, Pavir.1NG293500, Pavir.1NG293700, Pavir.1NG293800, Pavir.1NG293900, Pavir.1NG294700, Pavir.1NG294800, Pavir.1NG295400, Pavir.1NG297600, Pavir.1NG298200, Pavir.1NG299100, Pavir.1NG299500, Pavir.1NG299900, Pavir.1NG300000, Pavir.1NG300200, Pavir.1NG300500, Pavir.1NG300600, Pavir.1NG300700, Pavir.1NG302200, Pavir.1NG302600, Pavir.1NG302800, Pavir.1NG303800,
Pavir.1NG304000, Pavir.1NG304200, Pavir.1NG304300, Pavir.1NG304500, Pavir.1NG305800, Pavir.1NG306100, Pavir.1NG306300, Pavir.1NG307000, Pavir.1NG307100, Pavir.1NG307700, Pavir.1NG307800, Pavir.1NG309000, Pavir.1NG309900, Pavir.1NG310100, Pavir.1NG310300, Pavir.1NG311000, Pavir.1NG311300, Pavir.1NG311400, Pavir.1NG311600, Pavir.1NG312100, Pavir.1NG313200, Pavir.1NG313600, Pavir.1NG313800, Pavir.1NG314800, Pavir.1NG314900,
Pavir.1NG315400, Pavir.1NG315900, Pavir.1NG316200, Pavir.1NG316400, Pavir.1NG316700, Pavir.1NG317200, Pavir.1NG317600, Pavir.1NG318600, Pavir.1NG318700, Pavir.1NG318900, Pavir.1NG319200, Pavir.1NG319700, Pavir.1NG319800, Pavir.1NG320400, Pavir.1NG320500, Pavir.1NG321100, Pavir.1NG321400, Pavir.1NG322800, Pavir.1NG323200, Pavir.1NG323400, Pavir.1NG324000, Pavir.1NG324300, Pavir.1NG324700, Pavir.1NG324900, Pavir.1NG325100,
Pavir.1NG326300, Pavir.1NG326600, Pavir.1NG326800, Pavir.1NG326900, Pavir.1NG327900, Pavir.1NG329100, Pavir.1NG329400, Pavir.1NG329500, Pavir.1NG330100, Pavir.1NG330300, Pavir.1NG331500, Pavir.1NG331900, Pavir.1NG332600, Pavir.1NG333600, Pavir.1NG333700, Pavir.1NG334500, Pavir.1NG334700, Pavir.1NG334900, Pavir.1NG335000, Pavir.1NG337400, Pavir.1NG337500, Pavir.1NG338600, Pavir.1NG338800, Pavir.1NG339700, Pavir.1NG339800,
Pavir.1NG340300, Pavir.1NG340500, Pavir.1NG341000, Pavir.1NG341700, Pavir.1NG341800, Pavir.1NG342800, Pavir.1NG342900, Pavir.1NG343100, Pavir.1NG343200, Pavir.1NG343300, Pavir.1NG344000, Pavir.1NG344500, Pavir.1NG345200, Pavir.1NG345600, Pavir.1NG345900, Pavir.1NG346400, Pavir.1NG346800, Pavir.1NG347100, Pavir.1NG347900, Pavir.1NG348000, Pavir.1NG348900, Pavir.1NG349400, Pavir.1NG349900, Pavir.1NG350000, Pavir.1NG350200,
Pavir.1NG350500, Pavir.1NG350600, Pavir.1NG351100, Pavir.1NG351400, Pavir.1NG351500, Pavir.1NG351600, Pavir.1NG351700, Pavir.1NG351800, Pavir.1NG352400, Pavir.1NG352600, Pavir.1NG352800, Pavir.1NG353000, Pavir.1NG353100, Pavir.1NG353300, Pavir.1NG353700, Pavir.1NG354000, Pavir.1NG354600, Pavir.1NG354700, Pavir.1NG355200, Pavir.1NG356600, Pavir.1NG357200, Pavir.1NG360000, Pavir.1NG361000, Pavir.1NG361400, Pavir.1NG363100,
Pavir.1NG363500, Pavir.1NG364000, Pavir.1NG364100, Pavir.1NG364200, Pavir.1NG364800, Pavir.1NG365100, Pavir.1NG365200, Pavir.1NG365300, Pavir.1NG365400, Pavir.1NG365500, Pavir.1NG366700, Pavir.1NG367500, Pavir.1NG368100, Pavir.1NG368700, Pavir.1NG368800, Pavir.1NG369300, Pavir.1NG370000, Pavir.1NG370900, Pavir.1NG371000, Pavir.1NG371100, Pavir.1NG371300, Pavir.1NG371900, Pavir.1NG372000, Pavir.1NG372100, Pavir.1NG372200,
Pavir.1NG372500, Pavir.1NG372800, Pavir.1NG373400, Pavir.1NG374800, Pavir.1NG375000, Pavir.1NG375100, Pavir.1NG375600, Pavir.1NG376100, Pavir.1NG377200, Pavir.1NG377400, Pavir.1NG377600, Pavir.1NG377900, Pavir.1NG378900, Pavir.1NG379200, Pavir.1NG379800, Pavir.1NG379900, Pavir.1NG380100, Pavir.1NG381300, Pavir.1NG381800, Pavir.1NG382100, Pavir.1NG382200, Pavir.1NG382400, Pavir.1NG382500, Pavir.1NG383100, Pavir.1NG383400,
Pavir.1NG383500, Pavir.1NG384600, Pavir.1NG384900, Pavir.1NG385400, Pavir.1NG385800, Pavir.1NG386200, Pavir.1NG386400, Pavir.1NG386500, Pavir.1NG386700, Pavir.1NG386800, Pavir.1NG387000, Pavir.1NG387300, Pavir.1NG387400, Pavir.1NG388300, Pavir.1NG388500, Pavir.1NG388600, Pavir.1NG389400, Pavir.1NG390800, Pavir.1NG392700, Pavir.1NG393200, Pavir.1NG394000, Pavir.1NG394300, Pavir.1NG394700, Pavir.1NG394800, Pavir.1NG395200,
Pavir.1NG395500, Pavir.1NG396800, Pavir.1NG396900, Pavir.1NG397100, Pavir.1NG398000, Pavir.1NG398300, Pavir.1NG399400, Pavir.1NG399500, Pavir.1NG401000, Pavir.1NG401100, Pavir.1NG402000, Pavir.1NG403200, Pavir.1NG403400, Pavir.1NG404200, Pavir.1NG404400, Pavir.1NG404600, Pavir.1NG404700, Pavir.1NG404800, Pavir.1NG404900, Pavir.1NG405300, Pavir.1NG406600, Pavir.1NG406800, Pavir.1NG408000, Pavir.1NG408300, Pavir.1NG408700,
Pavir.1NG408800, Pavir.1NG409100, Pavir.1NG410000, Pavir.1NG411300, Pavir.1NG411400, Pavir.1NG411500, Pavir.1NG412100, Pavir.1NG412700, Pavir.1NG413000, Pavir.1NG413100, Pavir.1NG413300, Pavir.1NG413400, Pavir.1NG413900, Pavir.1NG414400, Pavir.1NG415000, Pavir.1NG415700, Pavir.1NG416000, Pavir.1NG417300, Pavir.1NG417400, Pavir.1NG418300, Pavir.1NG419500, Pavir.1NG419600, Pavir.1NG420000, Pavir.1NG421200, Pavir.1NG421300,
Pavir.1NG421500, Pavir.1NG421600, Pavir.1NG421900, Pavir.1NG422500, Pavir.1NG422600, Pavir.1NG424000, Pavir.1NG424400, Pavir.1NG424500, Pavir.1NG424600, Pavir.1NG424700, Pavir.1NG424900, Pavir.1NG425300, Pavir.1NG425600, Pavir.1NG425700, Pavir.1NG426400, Pavir.1NG427800, Pavir.1NG428000, Pavir.1NG428100, Pavir.1NG428300, Pavir.1NG429200, Pavir.1NG429300, Pavir.1NG430300, Pavir.1NG430600, Pavir.1NG430800, Pavir.1NG430900,
Pavir.1NG431200, Pavir.1NG434100, Pavir.1NG434300, Pavir.1NG435200, Pavir.1NG435400, Pavir.1NG435800, Pavir.1NG436500, Pavir.1NG436900, Pavir.1NG437000, Pavir.1NG438100, Pavir.1NG438800, Pavir.1NG438900, Pavir.1NG439000, Pavir.1NG439300, Pavir.1NG439600, Pavir.1NG439700, Pavir.1NG439800, Pavir.1NG440900, Pavir.1NG441400, Pavir.1NG441600, Pavir.1NG442600, Pavir.1NG442900, Pavir.1NG443500, Pavir.1NG444300, Pavir.1NG444600,
Pavir.1NG444900, Pavir.1NG445000, Pavir.1NG446300, Pavir.1NG446500, Pavir.1NG446600, Pavir.1NG448100, Pavir.1NG449000, Pavir.1NG449100, Pavir.1NG449600, Pavir.1NG450100, Pavir.1NG450500, Pavir.1NG450800, Pavir.1NG451100, Pavir.1NG451300, Pavir.1NG451600, Pavir.1NG451900, Pavir.1NG452200, Pavir.1NG453200, Pavir.1NG453600, Pavir.1NG454000, Pavir.1NG454300, Pavir.1NG454700, Pavir.1NG455000, Pavir.1NG455900, Pavir.1NG456100,
Pavir.1NG456500, Pavir.1NG456800, Pavir.1NG457700, Pavir.1NG457800, Pavir.1NG457900, Pavir.1NG458200, Pavir.1NG459100, Pavir.1NG459400, Pavir.1NG460000, Pavir.1NG460300, Pavir.1NG460600, Pavir.1NG460800, Pavir.1NG461300, Pavir.1NG461800, Pavir.1NG462900, Pavir.1NG463600, Pavir.1NG464700, Pavir.1NG465100, Pavir.1NG465200, Pavir.1NG465400, Pavir.1NG467000, Pavir.1NG467100, Pavir.1NG467200, Pavir.1NG467500, Pavir.1NG467800,
Pavir.1NG467900, Pavir.1NG468000, Pavir.1NG468300, Pavir.1NG468700, Pavir.1NG469000, Pavir.1NG470700, Pavir.1NG471100, Pavir.1NG471400, Pavir.1NG471500, Pavir.1NG472500, Pavir.1NG472800, Pavir.1NG473400, Pavir.1NG473600, Pavir.1NG473900, Pavir.1NG474100, Pavir.1NG474600, Pavir.1NG474700, Pavir.1NG475000, Pavir.1NG475100, Pavir.1NG475700, Pavir.1NG475800, Pavir.1NG476000, Pavir.1NG476300, Pavir.1NG476800, Pavir.1NG477000,
Pavir.1NG477100, Pavir.1NG477300, Pavir.1NG477700, Pavir.1NG477800, Pavir.1NG479100, Pavir.1NG479200, Pavir.1NG479300, Pavir.1NG480600, Pavir.1NG480800, Pavir.1NG481700, Pavir.1NG482300, Pavir.1NG484300, Pavir.1NG486000, Pavir.1NG486100, Pavir.1NG486600, Pavir.1NG486700, Pavir.1NG487100, Pavir.1NG488400, Pavir.1NG488500, Pavir.1NG488800, Pavir.1NG489300, Pavir.1NG489400, Pavir.1NG489500, Pavir.1NG490200, Pavir.1NG491500,
Pavir.1NG492500, Pavir.1NG492700, Pavir.1NG493300, Pavir.1NG494700, Pavir.1NG495000, Pavir.1NG495200, Pavir.1NG497900, Pavir.1NG498000, Pavir.1NG499200, Pavir.1NG500200, Pavir.1NG500300, Pavir.1NG500600, Pavir.1NG500700, Pavir.1NG501300, Pavir.1NG501400, Pavir.1NG501500, Pavir.1NG501600, Pavir.1NG502000, Pavir.1NG502300, Pavir.1NG502500, Pavir.1NG502900, Pavir.1NG503700, Pavir.1NG503800, Pavir.1NG504000, Pavir.1NG504300,
Pavir.1NG504800, Pavir.1NG505800, Pavir.1NG506100, Pavir.1NG506300, Pavir.1NG506700, Pavir.1NG508000, Pavir.1NG508200, Pavir.1NG508500, Pavir.1NG508600, Pavir.1NG509100, Pavir.1NG509500, Pavir.1NG509700, Pavir.1NG510600, Pavir.1NG510700, Pavir.1NG510900, Pavir.1NG511100, Pavir.1NG511700, Pavir.1NG511800, Pavir.1NG512200, Pavir.1NG512400, Pavir.1NG512600, Pavir.1NG513300, Pavir.1NG513600, Pavir.1NG513700, Pavir.1NG513800,
Pavir.1NG514300, Pavir.1NG514700, Pavir.1NG515300, Pavir.1NG515600, Pavir.1NG516000, Pavir.1NG516400, Pavir.1NG516500, Pavir.1NG516600, Pavir.1NG516700, Pavir.1NG516800, Pavir.1NG517100, Pavir.1NG517200, Pavir.1NG517400, Pavir.1NG518300, Pavir.1NG518700, Pavir.1NG520100, Pavir.1NG520200, Pavir.1NG520300, Pavir.1NG520800, Pavir.1NG521000, Pavir.1NG522100, Pavir.1NG522400, Pavir.1NG522700, Pavir.1NG522800, Pavir.1NG523300,
Pavir.1NG523500, Pavir.1NG523900, Pavir.1NG524600, Pavir.1NG524900, Pavir.1NG525200, Pavir.1NG526200, Pavir.1NG526700, Pavir.1NG528000, Pavir.1NG528200, Pavir.1NG528400, Pavir.1NG529700, Pavir.1NG530200, Pavir.1NG531000, Pavir.1NG532400, Pavir.1NG533000, Pavir.1NG533800, Pavir.1NG534100, Pavir.1NG534400, Pavir.1NG535300, Pavir.1NG536000, Pavir.1NG536500, Pavir.1NG536800, Pavir.1NG537900, Pavir.1NG538100, Pavir.1NG538400,
Pavir.1NG538800, Pavir.1NG538900, Pavir.1NG539700, Pavir.1NG541000, Pavir.1NG541400, Pavir.1NG541500, Pavir.1NG541800, Pavir.1NG542000, Pavir.1NG542500, Pavir.1NG542600, Pavir.1NG543200, Pavir.1NG543700, Pavir.1NG543900, Pavir.1NG544000, Pavir.1NG544200, Pavir.1NG544500, Pavir.1NG544600, Pavir.1NG544700, Pavir.1NG544900, Pavir.1NG545000, Pavir.1NG545100, Pavir.1NG545200, Pavir.1NG545500, Pavir.1NG545900, Pavir.1NG546500,
Pavir.1NG546600, Pavir.1NG547100, Pavir.1NG547300, Pavir.1NG547600, Pavir.1NG548100, Pavir.1NG549000, Pavir.1NG549200, Pavir.1NG549400, Pavir.1NG549500, Pavir.1NG549600, Pavir.1NG550000, Pavir.1NG550300, Pavir.1NG550700, Pavir.1NG551000, Pavir.1NG551100, Pavir.1NG551400, Pavir.1NG551700, Pavir.1NG552000, Pavir.1NG552100, Pavir.1NG552300, Pavir.1NG552700, Pavir.1NG553400, Pavir.1NG553500, Pavir.1NG553700, Pavir.1NG553800,
Pavir.1NG554400, Pavir.1NG554500, Pavir.1NG554600, Pavir.1NG554900, Pavir.1NG555000, Pavir.1NG555400, Pavir.1NG555500, Pavir.1NG556000, Pavir.1NG556100, Pavir.1NG556600, Pavir.1NG556700, Pavir.1NG557400, Pavir.1NG557600, Pavir.1NG557800, Pavir.1NG558100, Pavir.1NG558500, Pavir.1NG558900, Pavir.1NG559100, Pavir.1NG559200, Pavir.1NG559500, Pavir.1NG559800, Pavir.1NG559900, Pavir.1NG560100, Pavir.1NG560200, Pavir.1NG560600,
Pavir.1NG560700, Pavir.1NG561400, Pavir.1NG561600, Pavir.1NG561800, Pavir.1NG562500, Pavir.1NG562900, Pavir.1NG563000, Pavir.1NG564000, Pavir.1NG565000, Pavir.1NG565300, Pavir.1NG565400, Pavir.2KG000400, Pavir.2KG000700, Pavir.2KG000900, Pavir.2KG001000, Pavir.2KG001500, Pavir.2KG001600, Pavir.2KG002400, Pavir.2KG002500, Pavir.2KG003300, Pavir.2KG003400, Pavir.2KG003600, Pavir.2KG005000, Pavir.2KG005100, Pavir.2KG006300,
Pavir.2KG006400, Pavir.2KG006800, Pavir.2KG006900, Pavir.2KG008300, Pavir.2KG008600, Pavir.2KG009100, Pavir.2KG009900, Pavir.2KG010000, Pavir.2KG010300, Pavir.2KG011300, Pavir.2KG011700, Pavir.2KG011800, Pavir.2KG011900, Pavir.2KG012300, Pavir.2KG012800, Pavir.2KG012900, Pavir.2KG013100, Pavir.2KG014000, Pavir.2KG014400, Pavir.2KG014800, Pavir.2KG015800, Pavir.2KG016800, Pavir.2KG018100, Pavir.2KG018600, Pavir.2KG019000,
Pavir.2KG019300, Pavir.2KG019600, Pavir.2KG020400, Pavir.2KG020500, Pavir.2KG020800, Pavir.2KG020900, Pavir.2KG021400, Pavir.2KG022200, Pavir.2KG023100, Pavir.2KG023200, Pavir.2KG023400, Pavir.2KG023500, Pavir.2KG023600, Pavir.2KG023800, Pavir.2KG024200, Pavir.2KG024800, Pavir.2KG025200, Pavir.2KG025900, Pavir.2KG026000, Pavir.2KG026100, Pavir.2KG026200, Pavir.2KG026400, Pavir.2KG026800, Pavir.2KG027600, Pavir.2KG028000,
Pavir.2KG028300, Pavir.2KG028700, Pavir.2KG029600, Pavir.2KG029800, Pavir.2KG031200, Pavir.2KG032900, Pavir.2KG033000, Pavir.2KG033200, Pavir.2KG034400, Pavir.2KG035100, Pavir.2KG035900, Pavir.2KG037200, Pavir.2KG037400, Pavir.2KG037500, Pavir.2KG037600, Pavir.2KG038700, Pavir.2KG039200, Pavir.2KG040100, Pavir.2KG040200, Pavir.2KG040600, Pavir.2KG040800, Pavir.2KG041000, Pavir.2KG042800, Pavir.2KG043800, Pavir.2KG044300,
Pavir.2KG044400, Pavir.2KG044600, Pavir.2KG045800, Pavir.2KG046100, Pavir.2KG046200, Pavir.2KG046300, Pavir.2KG046500, Pavir.2KG047100, Pavir.2KG047200, Pavir.2KG049000, Pavir.2KG049100, Pavir.2KG049900, Pavir.2KG050400, Pavir.2KG050600, Pavir.2KG051100, Pavir.2KG051300, Pavir.2KG051800, Pavir.2KG052300, Pavir.2KG052600, Pavir.2KG053100, Pavir.2KG053200, Pavir.2KG053900, Pavir.2KG054100, Pavir.2KG054400, Pavir.2KG054800,
Pavir.2KG055000, Pavir.2KG055100, Pavir.2KG055500, Pavir.2KG056300, Pavir.2KG056900, Pavir.2KG057100, Pavir.2KG057900, Pavir.2KG058200, Pavir.2KG058700, Pavir.2KG059000, Pavir.2KG059600, Pavir.2KG059800, Pavir.2KG059900, Pavir.2KG060700, Pavir.2KG061200, Pavir.2KG061800, Pavir.2KG062400, Pavir.2KG062600, Pavir.2KG062900, Pavir.2KG063300, Pavir.2KG063400, Pavir.2KG063800, Pavir.2KG064000, Pavir.2KG064800, Pavir.2KG064900,
Pavir.2KG065300, Pavir.2KG065400, Pavir.2KG065600, Pavir.2KG065800, Pavir.2KG066100, Pavir.2KG066400, Pavir.2KG066700, Pavir.2KG067300, Pavir.2KG067700, Pavir.2KG068000, Pavir.2KG068500, Pavir.2KG069100, Pavir.2KG069200, Pavir.2KG071000, Pavir.2KG071100, Pavir.2KG071200, Pavir.2KG071300, Pavir.2KG071600, Pavir.2KG071700, Pavir.2KG071800, Pavir.2KG072300, Pavir.2KG072400, Pavir.2KG072900, Pavir.2KG073100, Pavir.2KG073600,
Pavir.2KG073800, Pavir.2KG074600, Pavir.2KG075500, Pavir.2KG075800, Pavir.2KG076200, Pavir.2KG076400, Pavir.2KG076600, Pavir.2KG076800, Pavir.2KG077200, Pavir.2KG077900, Pavir.2KG078300, Pavir.2KG078700, Pavir.2KG079000, Pavir.2KG079900, Pavir.2KG081800, Pavir.2KG082100, Pavir.2KG082600, Pavir.2KG083100, Pavir.2KG083200, Pavir.2KG083500, Pavir.2KG083800, Pavir.2KG083900, Pavir.2KG084000, Pavir.2KG084100, Pavir.2KG084200,
Pavir.2KG084300, Pavir.2KG085000, Pavir.2KG085500, Pavir.2KG085700, Pavir.2KG085800, Pavir.2KG085900, Pavir.2KG086100, Pavir.2KG086900, Pavir.2KG087200, Pavir.2KG087300, Pavir.2KG087800, Pavir.2KG087900, Pavir.2KG088700, Pavir.2KG089200, Pavir.2KG090000, Pavir.2KG091500, Pavir.2KG091700, Pavir.2KG092200, Pavir.2KG092700, Pavir.2KG093100, Pavir.2KG094300, Pavir.2KG094500, Pavir.2KG095000, Pavir.2KG096300, Pavir.2KG096900,
Pavir.2KG097000, Pavir.2KG097100, Pavir.2KG097600, Pavir.2KG097700, Pavir.2KG098600, Pavir.2KG098700, Pavir.2KG098900, Pavir.2KG099200, Pavir.2KG100100, Pavir.2KG100900, Pavir.2KG101200, Pavir.2KG101300, Pavir.2KG101700, Pavir.2KG101800, Pavir.2KG101900, Pavir.2KG102600, Pavir.2KG103000, Pavir.2KG103400, Pavir.2KG103500, Pavir.2KG105000, Pavir.2KG105500, Pavir.2KG105800, Pavir.2KG107000, Pavir.2KG107600, Pavir.2KG107800,
Pavir.2KG108000, Pavir.2KG108100, Pavir.2KG108200, Pavir.2KG108300, Pavir.2KG108600, Pavir.2KG108900, Pavir.2KG109000, Pavir.2KG109200, Pavir.2KG109400, Pavir.2KG109500, Pavir.2KG109800, Pavir.2KG109900, Pavir.2KG110600, Pavir.2KG110900, Pavir.2KG111800, Pavir.2KG111900, Pavir.2KG112100, Pavir.2KG112600, Pavir.2KG113300, Pavir.2KG113600, Pavir.2KG113900, Pavir.2KG114000, Pavir.2KG114300, Pavir.2KG115000, Pavir.2KG116300,
Pavir.2KG116400, Pavir.2KG117000, Pavir.2KG117300, Pavir.2KG117600, Pavir.2KG117800, Pavir.2KG117900, Pavir.2KG118300, Pavir.2KG118800, Pavir.2KG119300, Pavir.2KG121200, Pavir.2KG121500, Pavir.2KG122400, Pavir.2KG122500, Pavir.2KG122700, Pavir.2KG123200, Pavir.2KG123300, Pavir.2KG123400, Pavir.2KG123600, Pavir.2KG124000, Pavir.2KG124100, Pavir.2KG124200, Pavir.2KG124300, Pavir.2KG124500, Pavir.2KG124900, Pavir.2KG125600,
Pavir.2KG125700, Pavir.2KG125800, Pavir.2KG126000, Pavir.2KG126400, Pavir.2KG127000, Pavir.2KG127600, Pavir.2KG127700, Pavir.2KG127800, Pavir.2KG128000, Pavir.2KG128900, Pavir.2KG131200, Pavir.2KG132000, Pavir.2KG133500, Pavir.2KG133800, Pavir.2KG134000, Pavir.2KG134100, Pavir.2KG134300, Pavir.2KG134700, Pavir.2KG135100, Pavir.2KG135500, Pavir.2KG135700, Pavir.2KG135800, Pavir.2KG136000, Pavir.2KG136400, Pavir.2KG136600,
Pavir.2KG136900, Pavir.2KG137500, Pavir.2KG137900, Pavir.2KG138000, Pavir.2KG138100, Pavir.2KG138300, Pavir.2KG138800, Pavir.2KG138900, Pavir.2KG139200, Pavir.2KG139300, Pavir.2KG139500, Pavir.2KG139700, Pavir.2KG139900, Pavir.2KG140000, Pavir.2KG140200, Pavir.2KG140600, Pavir.2KG140700, Pavir.2KG141000, Pavir.2KG141300, Pavir.2KG142100, Pavir.2KG142600, Pavir.2KG143200, Pavir.2KG143300, Pavir.2KG144100, Pavir.2KG144300,
Pavir.2KG145000, Pavir.2KG145100, Pavir.2KG145400, Pavir.2KG145700, Pavir.2KG146400, Pavir.2KG146600, Pavir.2KG147100, Pavir.2KG147600, Pavir.2KG147700, Pavir.2KG147800, Pavir.2KG148400, Pavir.2KG149100, Pavir.2KG150400, Pavir.2KG150700, Pavir.2KG151600, Pavir.2KG151700, Pavir.2KG152400, Pavir.2KG152700, Pavir.2KG153800, Pavir.2KG154000, Pavir.2KG154100, Pavir.2KG154200, Pavir.2KG155200, Pavir.2KG155400, Pavir.2KG155600,
Pavir.2KG155700, Pavir.2KG156000, Pavir.2KG156400, Pavir.2KG156600, Pavir.2KG156800, Pavir.2KG158900, Pavir.2KG159000, Pavir.2KG159800, Pavir.2KG160000, Pavir.2KG161100, Pavir.2KG161200, Pavir.2KG161500, Pavir.2KG162000, Pavir.2KG162300, Pavir.2KG162800, Pavir.2KG163500, Pavir.2KG163800, Pavir.2KG164200, Pavir.2KG164400, Pavir.2KG164500, Pavir.2KG164700, Pavir.2KG165000, Pavir.2KG165500, Pavir.2KG165800, Pavir.2KG166500,
Pavir.2KG166800, Pavir.2KG167000, Pavir.2KG167700, Pavir.2KG168600, Pavir.2KG169200, Pavir.2KG169800, Pavir.2KG169900, Pavir.2KG170000, Pavir.2KG170400, Pavir.2KG170700, Pavir.2KG172200, Pavir.2KG172400, Pavir.2KG172900, Pavir.2KG173200, Pavir.2KG173800, Pavir.2KG174300, Pavir.2KG174500, Pavir.2KG174900, Pavir.2KG175300, Pavir.2KG176900, Pavir.2KG177200, Pavir.2KG177300, Pavir.2KG177800, Pavir.2KG178400, Pavir.2KG178800,
Pavir.2KG179800, Pavir.2KG180100, Pavir.2KG180200, Pavir.2KG180400, Pavir.2KG180500, Pavir.2KG180800, Pavir.2KG181100, Pavir.2KG182300, Pavir.2KG183000, Pavir.2KG183400, Pavir.2KG185200, Pavir.2KG185300, Pavir.2KG185900, Pavir.2KG186000, Pavir.2KG186500, Pavir.2KG186600, Pavir.2KG186700, Pavir.2KG189200, Pavir.2KG189700, Pavir.2KG189800, Pavir.2KG190100, Pavir.2KG190500, Pavir.2KG191600, Pavir.2KG192300, Pavir.2KG192400,
Pavir.2KG192700, Pavir.2KG193000, Pavir.2KG193400, Pavir.2KG193700, Pavir.2KG194800, Pavir.2KG195100, Pavir.2KG195400, Pavir.2KG195500, Pavir.2KG195800, Pavir.2KG196000, Pavir.2KG196100, Pavir.2KG196700, Pavir.2KG196900, Pavir.2KG197100, Pavir.2KG197800, Pavir.2KG199600, Pavir.2KG199700, Pavir.2KG200200, Pavir.2KG200300, Pavir.2KG200400, Pavir.2KG201000, Pavir.2KG201200, Pavir.2KG202800, Pavir.2KG203400, Pavir.2KG204700,
Pavir.2KG204900, Pavir.2KG205100, Pavir.2KG205700, Pavir.2KG206500, Pavir.2KG206600, Pavir.2KG207700, Pavir.2KG207900, Pavir.2KG208700, Pavir.2KG209700, Pavir.2KG209900, Pavir.2KG210400, Pavir.2KG210700, Pavir.2KG211500, Pavir.2KG211900, Pavir.2KG212100, Pavir.2KG213800, Pavir.2KG214100, Pavir.2KG214700, Pavir.2KG215000, Pavir.2KG215100, Pavir.2KG215200, Pavir.2KG215400, Pavir.2KG215600, Pavir.2KG216000, Pavir.2KG216900,
Pavir.2KG217100, Pavir.2KG217700, Pavir.2KG219300, Pavir.2KG219400, Pavir.2KG219700, Pavir.2KG219800, Pavir.2KG219900, Pavir.2KG220000, Pavir.2KG220500, Pavir.2KG221300, Pavir.2KG222200, Pavir.2KG222400, Pavir.2KG222500, Pavir.2KG223500, Pavir.2KG225000, Pavir.2KG225600, Pavir.2KG225700, Pavir.2KG226200, Pavir.2KG226400, Pavir.2KG227300, Pavir.2KG227500, Pavir.2KG227600, Pavir.2KG228000, Pavir.2KG228200, Pavir.2KG228700,
Pavir.2KG228900, Pavir.2KG229000, Pavir.2KG229400, Pavir.2KG229800, Pavir.2KG230000, Pavir.2KG230200, Pavir.2KG230300, Pavir.2KG230900, Pavir.2KG231300, Pavir.2KG231400, Pavir.2KG231500, Pavir.2KG231800, Pavir.2KG232200, Pavir.2KG232500, Pavir.2KG234100, Pavir.2KG234500, Pavir.2KG234600, Pavir.2KG234700, Pavir.2KG234800, Pavir.2KG235500, Pavir.2KG237300, Pavir.2KG237500, Pavir.2KG237700, Pavir.2KG237800, Pavir.2KG238400
